Organism: Eggerthella lenta DSM 2243, genome GCF_000024265.1 (Actinomycetota); 10 of 14 orthologous groups of one pathway present.

- GlnS, Glutamyl-tRNA synthetase (COG0008; EC 6.1.1.17): ELEN_RS06505 (WP_015760509.1, 535 aa), ELEN_RS07935 (WP_015760647.1, 313 aa)
  tRNA(Glu) + L-glutamate + ATP = L-glutamyl-tRNA(Glu) + AMP + diphosphate
- HemA, Glutamyl-tRNA reductase (COG0373; EC 1.2.1.70): ELEN_RS10400 (WP_015760940.1, 473 aa)
  (S)-4-amino-5-oxopentanoate + tRNA(Glu) + NADP(+) = L-glutamyl-tRNA(Glu) + NADPH + H(+)
- HemL, Glutamate-1-semialdehyde aminotransferase (COG0001; EC 5.4.3.8): ELEN_RS10370 (WP_015760934.1, 438 aa)
  (S)-4-amino-5-oxopentanoate = 5-aminolevulinate
- HemB, Delta-aminolevulinic acid dehydratase (porphobilinogen synthase) (COG0113; EC 4.2.1.24): ELEN_RS10380 (WP_015760936.1, 330 aa)
  2 5-aminolevulinate = porphobilinogen + 2 H2O + H(+)
- HemC, Porphobilinogen deaminase (COG0181; EC 2.5.1.61): ELEN_RS10395 (WP_035585969.1, 324 aa)
  4 porphobilinogen + H2O = hydroxymethylbilane + 4 NH4(+)
- HemD, Uroporphyrinogen-III synthase (COG1587; EC 4.2.1.75): ELEN_RS10390 (WP_015760938.1, 522 aa)
  hydroxymethylbilane = uroporphyrinogen III + H2O
- HemN, Coproporphyrinogen III oxidase, SAM-dependent (COG0635; EC 1.3.98.3): ELEN_RS00205 (WP_015759778.1, 438 aa), ELEN_RS01400 (WP_009305853.1, 297 aa), ELEN_RS02605 (WP_015760023.1, 410 aa), ELEN_RS08250 (WP_015760695.1, 370 aa), ELEN_RS08555 (WP_015760735.1, 441 aa)
  coproporphyrinogen III + 2 S-adenosyl-L-methionine = protoporphyrinogen IX + 2 5'-deoxyadenosine + 2 L-methionine + 2 CO2
- FldA, Protoporphyrinogen IX dehydrogenase (menaquionone) (COG0716; EC 1.3.5.3): ELEN_RS01570 (WP_009305889.1, 140 aa), ELEN_RS02630 (WP_015760027.1, 260 aa), ELEN_RS05970 (WP_015760459.1, 224 aa), ELEN_RS12550 (WP_009306630.1, 171 aa)
  protoporphyrinogen IX + 3 a quinone = protoporphyrin IX + 3 a quinol
- HemH, Protoheme ferro-lyase (ferrochelatase) (COG0276; EC 4.99.1.1): ELEN_RS07805 (WP_015760634.1, 343 aa)
- CysG2, Siroheme synthase (precorrin-2 oxidase/ferrochelatase domain) (COG1648; EC 1.3.1.76): ELEN_RS10405 (WP_015760941.1, 235 aa)
  precorrin-2 + NAD(+) = sirohydrochlorin + NADH + 2 H(+)
Not found in this genome: HemE (COG0407), HemF (COG0408), HemY (COG1232), HemJ (COG1981)

Pathway or system: Heme biosynthesis.
